# Protein modification > phosphorylation > CMGC protein kinase superfamily > CK-II protein kinase heterodimer > regulatory subunit beta

Organism: Gossypium hirsutum
Source: MapMan bin assignment (PLAZA 5.0)

Genes assigned to this bin (16):
- Gohir.A08G140000
- Gohir.A12G212300
- Gohir.A12G098400
- Gohir.D12G101600
- Gohir.D08G039700
- Gohir.D08G182100
- Gohir.A08G029000
- Gohir.A08G162100
- Gohir.D11G027800
- Gohir.D08G161000
- Gohir.A11G029300
- Gohir.A03G003600
- Gohir.D12G214800
- Gohir.D11G079200
- Gohir.A11G074500
- Gohir.D03G168800

Identifier: 18.4.3.9.2
Parent bin: Protein modification > phosphorylation > CMGC protein kinase superfamily > CK-II protein kinase heterodimer
